A KEGG organism pathway
Organism: Saccharolobus caldissimus (Prokaryotes > Archaea > Thermoproteota > Saccharolobus)
Projected from a reference pathway through KEGG orthologs, so not all of it need apply to this organism.
Only part of this genome's gene assignments is listed here.

## Reactions
  UDP-glucose => UDP-6-sulfoquinovose. UDP-glucose + Sulfite <=> UDP-6-sulfoquinovose + H2O (R05775, EC 3.13.1.1). Catalysed by UDP-sulfoquinovose synthase: SACC_22450.
  (2R)-3-Sulfolactate <=> 3-Sulfopyruvate. (2R)-3-Sulfolactate + NAD+ <=> 3-Sulfopyruvate + NADH + H+ (R07136, EC 1.1.1.37). Catalysed by malate dehydrogenase: SACC_22460.
  Links (2R)-3-Sulfolactate and Pyruvate. (2R)-3-Sulfolactate <=> Pyruvate + HSO3- (R07633, EC 4.4.1.24). Catalysed by (2R)-sulfolactate sulfo-lyase subunit alpha: SACC_24600; (2R)-sulfolactate sulfo-lyase subunit beta: SACC_24590.

The pathway described above: Sulfoquinovose metabolism - Saccharolobus caldissimus
KEGG pathway scas00566
